# Glycine, serine and threonine metabolism - Gymnodraco acuticeps
KEGG pathway gacu00260
Organism: Gymnodraco acuticeps (Eukaryotes > Animals > Fishes > other Teleostei)
Projected from a reference pathway through KEGG orthologs, so not all of it need apply to this organism.
Class: Metabolism > Amino acid metabolism

Serine biosynthesis, glycerate-3P => serine (module M00020, complete in this genome):
1. 3-Phospho-D-glycerate <=> 3-Phosphonooxypyruvate. 3-Phospho-D-glycerate + NAD+ <=> 3-Phosphonooxypyruvate + NADH + H+ (R01513, EC 1.1.1.95). Catalysed by D-3-phosphoglycerate dehydrogenase / 2-oxoglutarate reductase: phgdh (117544295).
2. 3-Phosphonooxypyruvate <=> O-Phospho-L-serine. O-Phospho-L-serine + 2-Oxoglutarate <=> 3-Phosphonooxypyruvate + L-Glutamate (R04173, EC 2.6.1.52). Catalysed by phosphoserine aminotransferase: psat1 (117560939).
3. O-Phospho-L-serine => L-Serine. O-Phospho-L-serine + H2O <=> L-Serine + Orthophosphate (R00582, EC 3.1.3.3). Catalysed by phosphoserine phosphatase: psph (117552206).

Betaine biosynthesis, choline => betaine (module M00555, complete in this genome):
1. Choline => Betaine aldehyde. Choline + Acceptor <=> Betaine aldehyde + Reduced acceptor (R01025, EC 1.1.99.1). Catalysed by choline dehydrogenase: chdh (117541856).
2. Betaine aldehyde => Betaine. Betaine aldehyde + NAD+ + H2O <=> Betaine + NADH + 2 H+ (R02565, EC 1.2.1.8). Catalysed by aldehyde dehydrogenase family 7 member A1: aldh7a1 (117555107). Alternatively: Betaine aldehyde + NADP+ + H2O <=> Betaine + NADPH + 2 H+ (R02566, EC 1.2.1.8). Catalysed by aldehyde dehydrogenase family 7 member A1: aldh7a1.

Glycine cleavage system (module M00621, complete in this genome):
1. Glycine + Lipoylprotein <=> [Protein]-S8-aminomethyldihydrolipoyllysine + CO2 (R03425, EC 1.4.4.2). Catalysed by glycine cleavage system P protein (glycine dehydrogenase): gldc (117552085).
2. [Protein]-S8-aminomethyldihydrolipoyllysine + Tetrahydrofolate <=> Dihydrolipoylprotein + 5,10-Methylenetetrahydrofolate + Ammonia (R04125, EC 2.1.2.10). Catalysed by glycine cleavage system T protein (aminomethyltransferase): amt (117541708).
3. Dihydrolipoylprotein => Lipoylprotein. Dihydrolipoylprotein + NAD+ <=> Lipoylprotein + NADH + H+ (R03815, EC 1.8.1.4). Catalysed by dihydrolipoyl dehydrogenase: dldh (117556575).
4. From the substrate of step 2: Glycine + Tetrahydrofolate => Ammonia + 5,10-Methylenetetrahydrofolate. Glycine + Tetrahydrofolate + NAD+ <=> 5,10-Methylenetetrahydrofolate + Ammonia + CO2 + NADH + H+ (R01221, EC 1.4.1.27). Catalysed by glycine cleavage system P protein (glycine dehydrogenase): gldc; dihydrolipoyl dehydrogenase: dldh; glycine cleavage system T protein (aminomethyltransferase): amt; glycine cleavage system H protein: gcshb (117533276), 117557706.

Betaine metabolism, animals, betaine => glycine (module M00974, complete in this genome):
1. Betaine => N,N-Dimethylglycine. Betaine + L-Homocysteine <=> N,N-Dimethylglycine + L-Methionine (R02821, EC 2.1.1.5). Catalysed by betaine-homocysteine S-methyltransferase: 117536708, 117560599, 117560604, 117561495.
2. N,N-Dimethylglycine => Sarcosine. N,N-Dimethylglycine + Tetrahydrofolate + Electron-transferring flavoprotein <=> Sarcosine + 5,10-Methylenetetrahydrofolate + Reduced electron-transferring flavoprotein (R01565, EC 1.5.8.4). Catalysed by dimethylglycine dehydrogenase: dmgdh (117561382).
3. Sarcosine => Glycine. Sarcosine + Tetrahydrofolate + Electron-transferring flavoprotein <=> Glycine + 5,10-Methylenetetrahydrofolate + Reduced electron-transferring flavoprotein (R00611, EC 1.5.8.3). Catalysed by sarcosine dehydrogenase: sardh (117534085).

Cysteine biosynthesis, homocysteine + serine => cysteine (module M00338, complete in this genome):
1. L-Serine + L-Homocysteine => L-Cystathionine. L-Serine + L-Homocysteine <=> L-Cystathionine + H2O (R01290, EC 4.2.1.22). Catalysed by cystathionine beta-synthase: cbsa (117546673), cbsb (117556851).
2. L-Cystathionine <=> L-Cysteine. L-Cystathionine + H2O <=> L-Cysteine + Ammonia + 2-Oxobutanoate (R01001, EC 4.4.1.1). Catalysed by cystathionine gamma-lyase: 117555131.

Creatine pathway (module M00047, complete in this genome):
1. L-Arginine => Guanidinoacetate. L-Arginine + Glycine <=> L-Ornithine + Guanidinoacetate (R00565, EC 2.1.4.1). Catalysed by glycine amidinotransferase: gatm (117549219).
2. Guanidinoacetate => Creatine. S-Adenosyl-L-methionine + Guanidinoacetate <=> S-Adenosyl-L-homocysteine + Creatine (R01883, EC 2.1.1.2). Catalysed by guanidinoacetate N-methyltransferase: gamt (117544219).
3. Creatine => Phosphocreatine. ATP + Creatine <=> ADP + Phosphocreatine (R01881, EC 2.7.3.2). Catalysed by creatine kinase: ckmt2a (117551292), zgc:172076 (117553435), 117557481, ckba (117558866), 117559939; creatine kinase M-type: ckma (117553012), ckmb (117555604).
4. Phosphocreatine => Creatinine. Phosphocreatine <=> Creatinine + Orthophosphate (R07420). Non-enzymatic.

Betaine degradation, bacteria, betaine => pyruvate (module M00975, partly present):
1. Betaine => N,N-Dimethylglycine. Reaction R13016. No gene is listed for this step.
2. N,N-Dimethylglycine => Sarcosine. Reaction R01565 (dmgdh), as in step 2 of module M00974.
3. Sarcosine => Glycine. Sarcosine + H2O + Oxygen <=> Glycine + Formaldehyde + Hydrogen peroxide (R00610, EC 1.5.3.1). Catalysed by sarcosine oxidase / L-pipecolate oxidase: pipox (117539640).
4. Glycine <=> L-Serine. 5,10-Methylenetetrahydrofolate + Glycine + H2O <=> Tetrahydrofolate + L-Serine (R00945, EC 2.1.2.1). Catalysed by glycine hydroxymethyltransferase: shmt2 (117534182), shmt1 (117534922), 117541900, 117552834.
5. L-Serine => Pyruvate. L-Serine <=> Pyruvate + Ammonia (R00220, EC 4.3.1.17, 4.3.1.19). Catalysed by threonine dehydratase: 117551679; L-serine/L-threonine ammonia-lyase: 117543852, sdsl (117558527).

Further reactions:
- L-Threonine <=> Glycine. L-Threonine <=> Glycine + Acetaldehyde (R00751, EC 4.1.2.48). Catalysed by threonine aldolase: tha1 (117544924).
- Glycine => Glyoxylate. Glycine + H2O + Oxygen <=> Glyoxylate + Ammonia + Hydrogen peroxide (R00366, EC 1.4.3.3). Catalysed by D-amino-acid oxidase: 117561018.
- Glycine <=> Sarcosine. S-Adenosyl-L-methionine + Glycine <=> S-Adenosyl-L-homocysteine + Sarcosine (R00367, EC 2.1.1.20). Catalysed by glycine N-methyltransferase: gnmt (117558521).
- Glycine <=> L-2-Amino-3-oxobutanoic acid. Acetyl-CoA + Glycine <=> CoA + L-2-Amino-3-oxobutanoic acid (R00371, EC 2.3.1.29). Catalysed by glycine C-acetyltransferase: gcat (117550330).
- Aminoacetone => Methylglyoxal. Aminoacetone + H2O + Oxygen <=> Methylglyoxal + Ammonia + Hydrogen peroxide (R02529, EC 1.4.3.21, 1.4.3.4). Catalysed by monoamine oxidase: maoa (117536694), si:ch211-127i16.2 (117554904); primary-amine oxidase: 117537690, aoc2 (117537694).
- Glycine <=> Glyoxylate. Glycine + 2-Oxoglutarate <=> Glyoxylate + L-Glutamate (R00372, EC 2.6.1.44). Catalysed by alanine-glyoxylate transaminase / (R)-3-amino-2-methylpropionate-pyruvate transaminase: agxt2 (117538951), 117539284; alanine-glyoxylate transaminase / serine-glyoxylate transaminase / serine-pyruvate transaminase: agxtb (117558463), agxta (117559052).
- Glycine => 5-Aminolevulinate. Succinyl-CoA + Glycine <=> 5-Aminolevulinate + CoA + CO2 (R00830, EC 2.3.1.37). Catalysed by 5-aminolevulinate synthase: alas2 (117541841), 117543072, alas1 (117547542).
- Glycine <=> L-Allothreonine. L-Allothreonine <=> Glycine + Acetaldehyde (R06171, EC 4.1.2.48). Catalysed by threonine aldolase: tha1.
- L-Threonine => 2-Oxobutanoate. L-Threonine <=> 2-Oxobutanoate + Ammonia (R00996, EC 4.3.1.19). Catalysed by threonine dehydratase: 117551679; L-serine/L-threonine ammonia-lyase: 117543852, sdsl.
- L-Threonine => L-2-Amino-3-oxobutanoic acid. L-Threonine + NAD+ <=> L-2-Amino-3-oxobutanoic acid + NADH + H+ (R01465, EC 1.1.1.103). Catalysed by threonine 3-dehydrogenase: 117532440, tdh (117540329), tdh2 (117550203).
- L-Serine <=> Hydroxypyruvate. L-Serine + Pyruvate <=> Hydroxypyruvate + L-Alanine (R00585, EC 2.6.1.51). Catalysed by alanine-glyoxylate transaminase / serine-glyoxylate transaminase / serine-pyruvate transaminase: agxtb, agxta.
- L-Serine <=> Glycine. L-Serine + Glyoxylate <=> Hydroxypyruvate + Glycine (R00588, EC 2.6.1.45). Catalysed by alanine-glyoxylate transaminase / serine-glyoxylate transaminase / serine-pyruvate transaminase: agxtb, agxta.
- D-Serine <=> Pyruvate. D-Serine <=> Pyruvate + Ammonia (R00221, EC 4.3.1.18). Catalysed by D-serine ammonia-lyase: zgc:162816 (117556591).
- L-Serine => L-Cysteine. L-Serine + Hydrogen sulfide <=> L-Cysteine + H2O (R00891, EC 4.2.1.22). Catalysed by cystathionine beta-synthase: cbsa, cbsb.
- D-Glycerate <=> Hydroxypyruvate. D-Glycerate + NAD+ <=> Hydroxypyruvate + NADH + H+ (R01388, EC 1.1.1.81). Catalysed by glyoxylate/hydroxypyruvate reductase: grhprb (117543435), grhpra (117555858).
- D-Glycerate <=> Hydroxypyruvate. D-Glycerate + NADP+ <=> Hydroxypyruvate + NADPH + H+ (R01392, EC 1.1.1.79, 1.1.1.81). Catalysed by glyoxylate/hydroxypyruvate reductase: grhprb, grhpra.
- D-Glycerate => 2-Phospho-D-glycerate. D-Glycerate + ATP <=> 2-Phospho-D-glycerate + ADP (R08572, EC 2.7.1.165). Catalysed by glycerate 2-kinase: glyctk (117548054).
- 2-Phospho-D-glycerate <=> 3-Phospho-D-glycerate (R01518, EC 5.4.2.11). Catalysed by 2,3-bisphosphoglycerate-dependent phosphoglycerate mutase: 117538194, pgam2 (117554764), pgam1b (117561680); bisphosphoglycerate/phosphoglycerate mutase: bpgm (117547903).

Modules complete in this genome:
- Serine biosynthesis, glycerate-3P => serine (M00020)
- Cysteine biosynthesis, homocysteine + serine => cysteine (M00338)
- Creatine pathway (M00047)
- Betaine biosynthesis, choline => betaine (M00555)
- Glycine cleavage system (M00621)
- Betaine metabolism, animals, betaine => glycine (M00974)
